CNTRL: predicted functional interactions
Reactome functional interaction network. Organism: Homo sapiens.

CNTRL has a predicted functional interaction (classifier score) with TSC1 (0.88).